One subsystem of Gut microbiome atlas model msp_0770, a genome-scale metabolic model of unclassified Lachnoclostridium (metagenomic species pangenome msp_0770): 9 reactions.
The model file names no subsystems; reactions are grouped by the subsystem or pathway that their identifiers have in BiGG, VMH, KEGG or MetaCyc, so a group may be only a fragment of its pathway.

1. ATP:4-amino-5-hydroxymethyl-2-methylpyrimidine 5-phosphotransferase, EC 2.7.1.49
   ATP + Toxopyrimidine → ADP + 4-Amino-5-phosphomethyl-2-methylpyrimidine  (cytosol)

2. ATP:4-amino-2-methyl-5-phosphomethylpyrimidine phosphotransferase, EC 2.7.4.7
   ATP + 4-Amino-5-phosphomethyl-2-methylpyrimidine ⇌ ADP + 4-Amino-2-methyl-5-diphosphomethylpyrimidine  (cytosol)

3. 2-Methyl-4-amino-5-hydroxymethylpyrimidine-diphosphate:4-methyl-5-, EC 2.5.1.3
   H+ + 4-Methyl-5--2-phosphoethyl-thiazole + 4-Amino-2-methyl-5-diphosphomethylpyrimidine ⇌ PPi + Thiamine phosphate  (cytosol)

4. thiamin phosphatase, extracellular, EC 3.1.3.-, 3.1.3.2
   H2O + Thiamine phosphate → Phosphate + H+ + Thiamin  (cytosol)

5. ATP:thiamin pyrophosphotransferase, EC 2.7.6.2
   ATP + Thiamin → AMP + TPP  (cytosol)

6. Thiamin diphosphate phosphohydrolase, EC 3.6.1.15
   H2O + TPP → Phosphate + H+ + Thiamine phosphate  (cytosol)

7. ATP:4-methyl-5-(2-hydroxyethyl)-thiazole 2-phosphotransferase, EC 2.7.1.50
   ATP + 4-Methyl-5--2-hydroxyethyl-thiazole → ADP + 4-Methyl-5--2-phosphoethyl-thiazole  (cytosol)

8. 1-Deoxy-D-xylulose-5-phosphate pyruvate-lyase (carboxylating), EC 2.2.1.7
   Pyruvate + H+ + Glyceraldehyde3-phosphate → CO2 + 1-deoxy-D-xylulose5-phosphate  (cytosol)

9. L-cysteine:[ThiI] sulfurtransferase, EC 2.8.1.7
   L-Cysteine + C15811 ⇌ L-Alanine + C15812  (cytosol)

Subsystem: Thiamine metabolism